Protein biosynthesis > organelle machinery > mitochondrial ribosome > large ribosomal subunit proteome > component mtRPL10 or psRPL10
Davidia involucrata, MapMan bin assignment (PLAZA 5.0)

Identifier: 17.7.1.1.10
Parent bin: Protein biosynthesis > organelle machinery > mitochondrial ribosome > large ribosomal subunit proteome

Genes assigned to this bin (1):
- Dinv31375
